Organism: Homo sapiens

Predicted complexes listed under this subunit:
[this subunit], KAZN [hu.MAP3]

Subunit: ARHGAP5